MapMan bin: Clade-specific metabolism > Brassicaceae > glucosinolate biosynthesis
Species: Daucus carota
Database: MapMan bin assignment (PLAZA 5.0)
Identifier: 30.1.1
Parent bin: Clade-specific metabolism > Brassicaceae
Child terms with annotated genes: Clade-specific metabolism > Brassicaceae > glucosinolate biosynthesis > secondary modifications (1); Clade-specific metabolism > Brassicaceae > glucosinolate biosynthesis > methylthioalkylmalate isomerase heterodimer (4); Clade-specific metabolism > Brassicaceae > glucosinolate biosynthesis > methylthioalkylmalate dehydrogenase (IPMDH) (1); Clade-specific metabolism > Brassicaceae > glucosinolate biosynthesis > gamma-glutamyl peptidase (3)

Clade-specific metabolism > Brassicaceae > glucosinolate biosynthesis > secondary modifications (1):
- DCAR_014140

Clade-specific metabolism > Brassicaceae > glucosinolate biosynthesis > methylthioalkylmalate isomerase heterodimer (4):
DCAR_002274, DCAR_008502, DCAR_024295, DCAR_027353

Clade-specific metabolism > Brassicaceae > glucosinolate biosynthesis > methylthioalkylmalate dehydrogenase (IPMDH) (1):
DCAR_021360

Clade-specific metabolism > Brassicaceae > glucosinolate biosynthesis > gamma-glutamyl peptidase (3):
- DCAR_001852
- DCAR_017930
- DCAR_021902
